EMBL GEMs Dyadobacter crusticola DSM 16708: Citric Acid Cycle
Organism: Dyadobacter crusticola DSM 16708
13 reactions and 15 genes.
The model file names no subsystems; reactions are grouped by the subsystem or pathway that their identifiers have in BiGG, VMH, KEGG or MetaCyc, so a group may be only a fragment of its pathway.

reaction | equation | compartment | EC | gene rule | PMID
AKGDb: Oxoglutarate dehydrogenase (dihydrolipoamide S-succinyltransferase) | Coenzyme A + S Succinyldihydrolipoamide => Succinyl-CoA + Dihydrolipoamide | cytosol | 2.3.1.61 | WP_031527058.1 or WP_031527578.1 | -
SUCOAS: Succinyl-CoA synthetase (ADP-forming) | ATP + Coenzyme A + Succinate <=> ADP + Phosphate + Succinyl-CoA | cytosol | 6.2.1.5 | WP_031526865.1 and WP_031530407.1 | -
FUM: Fumarase | Fumarate + H2O <=> L-Malate | cytosol | 4.2.1.2 | WP_031529388.1 | -
MDH: Malate dehydrogenase | L-Malate + Nicotinamide adenine dinucleotide <=> H+ + Nicotinamide adenine dinucleotide - reduced + Oxaloacetate | cytosol | 1.1.1.37 | WP_031525709.1 or WP_031528641.1 | -
CS: Citrate synthase | Acetyl-CoA + H2O + Oxaloacetate => Citrate + Coenzyme A + H+ | cytosol | 2.3.3.3 | WP_031526944.1 | -
ACONT: Aconitase | Citrate <=> Isocitrate | cytosol | 4.2.1.3 | WP_031528029.1 or WP_031528030.1 | -
ACONTb: Aconitase (half-reaction B, Isocitrate hydro-lyase) | Cis-Aconitate + H2O <=> Isocitrate | cytosol | 4.2.1.3 | WP_031528030.1 | -
ICDHyr: Isocitrate dehydrogenase (NADP) | Isocitrate + Nicotinamide adenine dinucleotide phosphate <=> 2-Oxoglutarate + CO2 + Nicotinamide adenine dinucleotide phosphate - reduced | cytosol | 1.1.1.42 | WP_031529572.1 | -
AKGDH: 2-Oxogluterate dehydrogenase | 2-Oxoglutarate + Coenzyme A + Nicotinamide adenine dinucleotide => CO2 + Nicotinamide adenine dinucleotide - reduced + Succinyl-CoA | cytosol | 2.3.1.61 | WP_031527577.1 and WP_031527578.1 and WP_031528098.1 | -
OXGDC: 2 oxoglutarate decarboxylase | 2-Oxoglutarate + H+ => CO2 + Succinic semialdehyde | cytosol | 4.1.1.71 | WP_031527899.1 | -
ACONTa: Aconitase (half-reaction A, Citrate hydro-lyase) | Citrate <=> Cis-Aconitate + H2O | cytosol | 4.2.1.3 | WP_031528030.1 | -
MDH2: Malate dehydrogenase (ubiquinone 8 as acceptor) | L-Malate + Ubiquinone-8 => Oxaloacetate + Ubiquinol-8 | cytosol | - | WP_031528562.1 | -
MDH3: Malate dehydrogenase (menaquinone 8 as acceptor) | L-Malate + Menaquinone 8 => Menaquinol 8 + Oxaloacetate | cytosol | - | WP_031528562.1 | -